Coenzyme A biosynthesis in Knoellia subterranea KCTC 19937

Class: Cofactor biosynthesis. Proteins placed by automatic annotation (unreviewed entries).

Sub-pathway: CoA from (R)-pantothenate
Step 1 of 5: pantothenate kinase (EC 2.7.1.33). Genes: coaA (N803_13525, A0A0A0JKZ2)
  (R)-pantothenate + ATP = (R)-4'-phosphopantothenate + ADP + H(+) [RHEA:16373]
Step 3 of 5: phosphopantothenoylcysteine decarboxylase (EC 4.1.1.36); phosphopantothenate--cysteine ligase (CTP) (EC 6.3.2.5). Genes: coaBC (N803_09040, A0A0A0JT71)
  N-[(R)-4-phosphopantothenoyl]-L-cysteine + H(+) = (R)-4'-phosphopantetheine + CO2 [RHEA:16793]
  (R)-4'-phosphopantothenate + L-cysteine + CTP = N-[(R)-4-phosphopantothenoyl]-L-cysteine + CMP + diphosphate + H(+) [RHEA:19397]
Step 4 of 5: pantetheine-phosphate adenylyltransferase (EC 2.7.7.3). Genes: coaD (N803_16955, A0A0A0JM49)
  (R)-4'-phosphopantetheine + ATP + H(+) = 3'-dephospho-CoA + diphosphate [RHEA:19801]
Step 5 of 5: dephospho-CoA kinase (EC 2.7.1.24). Genes: coaE (N803_08730, A0A0A0JPW6)
  3'-dephospho-CoA + ATP = ADP + CoA + H(+) [RHEA:18245]
